MapMan bin: Protein modification > glycosylation > N-linked glycosylation > complex N-glycan maturation > alpha-1,4-fucosyltransferase
Species: Zostera marina
Database: MapMan bin assignment (PLAZA 5.0)
Identifier: 18.1.1.6.10
Parent bin: Protein modification > glycosylation > N-linked glycosylation > complex N-glycan maturation

Genes assigned to this bin (1):
- Zosma02g04900
